Organism: Mus musculus
Source: Rat Genome Database disease ontology annotations
Evidence codes: ISO sequence orthology

Genes annotated directly (1):
- Rap1gds1 (RAP1, GTP-GDP dissociation stimulator 1): ISO from OMIM; ISO from ClinVar PMID:25741868

Disease: ALFADHEL SYNDROME
Identifier: DOID:9003388
Synonyms: AFDL
Parent terms: is a Facies; is a Neurodevelopmental Disorders
